Methionine Metabolism in Granulibacter bethesdensis CGDNIH1
Subsystem of EMBL GEMs Granulibacter bethesdensis CGDNIH1, a genome-scale metabolic model of Granulibacter bethesdensis CGDNIH1. It holds 15 reactions and 13 genes.
The model file names no subsystems; reactions are grouped by the subsystem or pathway that their identifiers have in BiGG, VMH, KEGG or MetaCyc, so a group may be only a fragment of its pathway.

1. Homoserine O trans acetylase (HSERTA), EC 2.3.1.31
   Acetyl-CoA + L-Homoserine ⇌ CoA + O Acetyl L homoserine  (cytosol)
   Genes: WP_011631218.1 or (WP_011630850.1 and metW)

2. O acetylhomoserine  thiol  lyase (AHSERL2), EC 2.5.1.49
   Hydrogen sulfide + O Acetyl L homoserine → Acetate + H+ + L-Homocysteine  (cytosol)
   Genes: WP_011631218.1

3. Adenosylhomocysteinase (AHCi), EC 3.3.1.1
   S-Adenosyl-L-homocysteine + H2O ⇌ Adenosine + L-Homocysteine  (cytosol)
   Genes: ahcY

4. Homocysteine S-methyltransferase (HCYSMT), EC 2.1.1.10
   S-Adenosyl-L-methionine + L-Homocysteine → S-Adenosyl-L-homocysteine + H+ + L-Methionine  (cytosol)
   Genes: WP_011632676.1

5. Methionine adenosyltransferase (METAT), EC 2.5.1.6
   ATP + H2O + L-Methionine → S-Adenosyl-L-methionine + Phosphate + Diphosphate  (cytosol)
   Genes: WP_011633099.1

6. Methionine oxidation (spontaneous) (METOX1s)
   Hydrogen peroxide + L-Methionine → H2O + L-Methionine Sulfoxide  (cytosol)
   Genes: none (spontaneous)

7. L-methionine-S-oxide reductase (METSOXR1), EC 1.8.4.14
   L-Methionine Sulfoxide + Reduced thioredoxin → H2O + L-Methionine + Oxidized thioredoxin  (cytosol)
   Genes: WP_043453236.1 or (WP_011630959.1 and WP_043453236.1) or (WP_025318524.1 and WP_043453236.1)

8. Methionine oxidation 2 (spontaneous) (METOX2s)
   Hydrogen peroxide + L-Methionine → H2O + L-methionine-R-sulfoxide  (cytosol)
   Genes: none (spontaneous)

9. L-methionine-R-sulfoxide reductase (METSOXR2), EC 1.8.4.14
   L-methionine-R-sulfoxide + Reduced thioredoxin → H2O + L-Methionine + Oxidized thioredoxin  (cytosol)
   Genes: WP_011632859.1 or (WP_011630959.1 and WP_011632859.1) or (WP_011632859.1 and WP_025318524.1)

10. Methionine synthase (METS), EC 2.1.1.13
   5-Methyltetrahydrofolate + L-Homocysteine → H+ + L-Methionine + 5,6,7,8-Tetrahydrofolate  (cytosol)
   Genes: WP_011630859.1 or WP_011631490.1

11. METS (METS_1), EC 2.1.1.13
   5-Methyltetrahydrofolate + L-Homocysteine → L-Methionine + 5,6,7,8-Tetrahydrofolate  (cytosol)
   Genes: WP_011631490.1

12. Homoserine O-succinyltransferase (HSST), EC 2.3.1.46
   L-Homoserine + Succinyl-CoA → CoA + O-Succinyl-L-homoserine  (cytosol)

13. O-succinylhomoserine lyase (L-cysteine) (SHSL1), EC 2.5.1.48
   L-Cysteine + O-Succinyl-L-homoserine → L-Cystathionine + H+ + Succinate  (cytosol)
   Genes: WP_011631218.1

14. Cystathionine b-lyase (CYSTL), EC 4.4.1.8
   L-Cystathionine + H2O → L-Homocysteine + Ammonium + Pyruvate  (cytosol)
   Genes: WP_011631218.1 or WP_011631677.1

15. O-succinylhomoserine lyase (H2S) (SHSL2r), EC 2.5.1.48
   Hydrogen sulfide + O-Succinyl-L-homoserine → H+ + L-Homocysteine + Succinate  (cytosol)
   Genes: WP_011631218.1